# RNA degradation - Klebsiella terrigena
KEGG pathway rtg03018
Organism: Klebsiella terrigena (Prokaryotes > Bacteria > Enterobacteria > Klebsiella)
Projected from a reference pathway through KEGG orthologs, so not all of it need apply to this organism.
Class: Genetic Information Processing > Folding, sorting and degradation

The correct processing, quality control and turnover of cellular RNA molecules are critical to many aspects in the expression of genetic information. In eukaryotes, two major pathways of mRNA decay exist and both pathways are initiated by poly(A) shortening of the mRNA. In the 5' to 3' pathway, this is followed by decapping which then permits the 5' to 3' exonucleolytic degradation of transcripts. In the 3' to 5' pathway, the exosome, a large multisubunit complex, plays a key role. The exosome exists in archaeal cells, too. In bacteria, endoribonuclease E, a key enzyme involved in RNA decay and processing, organizes a protein complex called degradosome. RNase E or R interacts with the phosphate-dependent exoribonuclease polynucleotide phosphorylase, DEAD-box helicases, and additional factors in the RNA-degrading complex.

Genes:
  rppH (NCTC13098_01287): RNA pyrophosphohydrolase [K08311; EC 3.6.1.-]
  rne (NCTC13098_04465): Ribonuclease E [K08300; EC 3.1.26.12]
  rhlB (NCTC13098_07044): ATP-dependent RNA helicase rhlB [K03732; EC 5.6.2.7]
  eno (NCTC13098_04840): Enolase [K01689; EC 4.2.1.11]
  pnp (NCTC13098_00720): Polyribonucleotide nucleotidyltransferase [K00962; EC 2.7.7.8]
  rhlE (NCTC13098_05202): ATP-dependent RNA helicase rhlE [K11927; EC 5.6.2.7]
  rnr (NCTC13098_06703): Ribonuclease R [K12573; EC 3.1.13.1]
  deaD (NCTC13098_00722): Cold-shock DEAD box protein [K05592; EC 5.6.2.7]
  recQ (NCTC13098_06999): ATP-dependent DNA helicase recQ [K03654; EC 5.6.2.4]
  rho (NCTC13098_07042): Transcription termination factor Rho [K03628]
  pfkA_1 (NCTC13098_02404): 6-phosphofructokinase [K00850; EC 2.7.1.11]
  pfkA_2 (NCTC13098_07111): 6-phosphofructokinase isozyme 1 [K00850; EC 2.7.1.11]
  dnaK_2 (NCTC13098_05660): Heat shock protein 70 [K04043]
  dnaK_4 (NCTC13098_06310): Heat shock protein 70 [K04043]
  groL (NCTC13098_06740): chaperonin GroEL [K04077; EC 5.6.1.7]
  hfq (NCTC13098_06710): Host factor-I protein [K03666]
  NCTC13098_03678: polyphosphate kinase 2 [K22468; EC 2.7.4.34]
  NCTC13098_03809: polyphosphate kinase 2 [K22468; EC 2.7.4.34]
  pcnB_1 (NCTC13098_06130): Poly(A) polymerase precursor [K00970; EC 2.7.7.19]
